A KEGG organism pathway
Organism: Geomonas paludis (Prokaryotes > Bacteria > Thermodesulfobacteriota > Geomonas)
Genes are placed on KEGG's reference pathway by orthology. The organism may not use every step.

Reactions:
  L-Alanine <=> D-Alanine (R00401, EC 5.1.1.1). Catalysed by alanine racemase: alr (M1B72_03270).
  D-Alanine => D-Alanyl-D-alanine. ATP + 2 D-Alanine <=> ADP + Orthophosphate + D-Alanyl-D-alanine (R01150, EC 6.3.2.4). Catalysed by D-alanine-D-alanine ligase: M1B72_19265.
  L-Aspartate <=> D-Aspartate (R00491, EC 5.1.1.13). Catalysed by aspartate racemase: M1B72_05845.
  D-Glutamine => D-Glutamate. D-Glutamine + H2O <=> D-Glutamate + Ammonia (R01579, EC 3.5.1.2). Catalysed by phosphoribosylformylglycinamidine synthase subunit PurQ / glutaminase: M1B72_10025.
  D-Glutamate => UDP-N-acetylmuramoyl-L-alanyl-D-glutamate. ATP + UDP-N-acetylmuramoyl-L-alanine + D-Glutamate <=> ADP + Orthophosphate + UDP-N-acetylmuramoyl-L-alanyl-D-glutamate (R02783, EC 6.3.2.9). Catalysed by UDP-N-acetylmuramoylalanine--D-glutamate ligase: murD (M1B72_19290).
  L-Glutamate <=> D-Glutamate (R00260, EC 5.1.1.3). Catalysed by glutamate racemase: murI (M1B72_20575).
  LL-2,6-Diaminoheptanedioate <=> meso-2,6-Diaminoheptanedioate (R02735, EC 5.1.1.7). Catalysed by diaminopimelate epimerase: dapF (M1B72_20045).
  meso-2,6-Diaminoheptanedioate => L-Lysine. meso-2,6-Diaminoheptanedioate <=> L-Lysine + CO2 (R00451, EC 4.1.1.20). Catalysed by diaminopimelate decarboxylase: M1B72_14430.

Name of this pathway: D-Amino acid metabolism - Geomonas paludis
KEGG pathway gpl00470
Class: Metabolism > Metabolism of other amino acids
